MapMan bin: RNA processing > RNA modification > tRNA methylation > TRM9-TRM112 tRNA uridine-methyltransferase complex > component TRM112
Species: Acer truncatum
Database: MapMan bin assignment (PLAZA 5.0)
Identifier: 16.5.7.4.2
Parent bin: RNA processing > RNA modification > tRNA methylation > TRM9-TRM112 tRNA uridine-methyltransferase complex

Genes assigned to this bin (2):
- Atru.chr13.1186
- Atru.chr5.2725
